# Cyanoamino acid metabolism - Leptotrichia hofstadii
KEGG pathway lhf00460
Organism: Leptotrichia hofstadii (Prokaryotes > Bacteria > Fusobacteriota > Leptotrichia)
Genes are placed on KEGG's reference pathway by orthology. The organism may not use every step.
Only part of this genome's gene assignments is listed here.
Class: Metabolism > Metabolism of other amino acids

[Reactions]
* L-Aspartate => L-Asparagine. ATP + L-Aspartate + Ammonia <=> AMP + Diphosphate + L-Asparagine (R00483, EC 6.3.1.1). Catalysed by aspartate--ammonia ligase: asnA (JCM16775_0928).
* L-Asparagine => L-Aspartate. L-Asparagine + H2O <=> L-Aspartate + Ammonia (R00485, EC 3.5.1.1). Catalysed by L-asparaginase: JCM16775_1081.
* Glycine <=> L-Serine. 5,10-Methylenetetrahydrofolate + Glycine + H2O <=> Tetrahydrofolate + L-Serine (R00945, EC 2.1.2.1). Catalysed by glycine hydroxymethyltransferase: glyA (JCM16775_1108).
